# Citrate cycle (TCA cycle) - Rhodobiaceae bacterium SMS8
KEGG pathway rbs00020
Organism: Rhodobiaceae bacterium SMS8 (Prokaryotes > Bacteria > Alphaproteobacteria > unclassified Rhodobiaceae)
Derived from the reference map by orthology, which does not show that the pathway is active here.
Only part of this genome's gene assignments is listed here.
Class: Metabolism > Carbohydrate metabolism

## Citrate cycle (TCA cycle, Krebs cycle) (module M00009, complete in this genome)
1. Acetyl-CoA + Oxaloacetate <=> Citrate. Citrate + CoA <=> Acetyl-CoA + H2O + Oxaloacetate (R00351, EC 2.3.3.1). Catalysed by citrate synthase: citZ (RHODOSMS8_00437), citA (RHODOSMS8_00438).
2. Citrate <=> Isocitrate. Citrate <=> cis-Aconitate + H2O (R01325, EC 4.2.1.3). Catalysed by aconitate hydratase A / 2-methylisocitrate dehydratase: acnA (RHODOSMS8_02899). Then: Isocitrate <=> cis-Aconitate + H2O (R01900, EC 4.2.1.3). Catalysed by aconitate hydratase A / 2-methylisocitrate dehydratase: acnA. Alternatively: Citrate <=> Isocitrate (R01324, EC 4.2.1.3). Catalysed by aconitate hydratase A / 2-methylisocitrate dehydratase: acnA.
3. Isocitrate => 2-Oxoglutarate. Isocitrate + NADP+ <=> Oxalosuccinate + NADPH + H+ (R01899, EC 1.1.1.42). Catalysed by isocitrate dehydrogenase: icd (RHODOSMS8_01599). Then: Oxalosuccinate <=> 2-Oxoglutarate + CO2 (R00268, EC 1.1.1.42). Catalysed by isocitrate dehydrogenase: icd. Alternatively: Isocitrate + NADP+ <=> 2-Oxoglutarate + CO2 + NADPH + H+ (R00267, EC 1.1.1.42). Catalysed by isocitrate dehydrogenase: icd.
4. 2-Oxoglutarate + Enzyme N6-(lipoyl)lysine => [Dihydrolipoyllysine-residue succinyltransferase] S-succinyldihydrolipoyllysine. 2-Oxoglutarate + Thiamin diphosphate <=> 3-Carboxy-1-hydroxypropyl-ThPP + CO2 (R00621, EC 1.2.4.2). Catalysed by 2-oxoglutarate dehydrogenase E1 component: sucA (RHODOSMS8_02835). Then: 3-Carboxy-1-hydroxypropyl-ThPP + Enzyme N6-(lipoyl)lysine <=> [Dihydrolipoyllysine-residue succinyltransferase] S-succinyldihydrolipoyllysine + Thiamin diphosphate (R03316, EC 1.2.4.2). Catalysed by 2-oxoglutarate dehydrogenase E1 component: sucA. Alternatively: 2-Oxoglutarate + Enzyme N6-(lipoyl)lysine <=> [Dihydrolipoyllysine-residue succinyltransferase] S-succinyldihydrolipoyllysine + CO2 (R01700, EC 1.2.4.2). Catalysed by 2-oxoglutarate dehydrogenase E1 component: sucA.
5. [Dihydrolipoyllysine-residue succinyltransferase] S-succinyldihydrolipoyllysine <=> Succinyl-CoA + Enzyme N6-(dihydrolipoyl)lysine. Succinyl-CoA + Enzyme N6-(dihydrolipoyl)lysine <=> CoA + [Dihydrolipoyllysine-residue succinyltransferase] S-succinyldihydrolipoyllysine (R02570, EC 2.3.1.61). Catalysed by 2-oxoglutarate dehydrogenase E2 component (dihydrolipoamide succinyltransferase): sucB (RHODOSMS8_02834).
6. Enzyme N6-(dihydrolipoyl)lysine <=> Enzyme N6-(lipoyl)lysine. Enzyme N6-(dihydrolipoyl)lysine + NAD+ <=> Enzyme N6-(lipoyl)lysine + NADH + H+ (R07618, EC 1.8.1.4). Catalysed by dihydrolipoyl dehydrogenase: lpdC (RHODOSMS8_00931), lpd3 (RHODOSMS8_02833).
7. Succinyl-CoA <=> Succinate. ATP + Succinate + CoA <=> ADP + Orthophosphate + Succinyl-CoA (R00405, EC 6.2.1.5). Catalysed by succinyl-CoA synthetase alpha subunit: sucD (RHODOSMS8_02836); succinyl-CoA synthetase beta subunit: sucC (RHODOSMS8_02837).
8. Succinate <=> Fumarate. Quinone + Succinate <=> Hydroquinone + Fumarate (R02164, EC 1.3.5.1). Catalysed by succinate dehydrogenase flavoprotein subunit: sdhA (RHODOSMS8_02858); succinate dehydrogenase iron-sulfur subunit: sdhB (RHODOSMS8_02857); succinate dehydrogenase cytochrome b subunit: sdhC (RHODOSMS8_02860).
9. Fumarate <=> (S)-Malate. (S)-Malate <=> Fumarate + H2O (R01082, EC 4.2.1.2). Catalysed by fumarate hydratase, class II: fumC (RHODOSMS8_01871).
10. (S)-Malate <=> Oxaloacetate. (S)-Malate + NAD+ <=> Oxaloacetate + NADH + H+ (R00342, EC 1.1.1.37). Catalysed by malate dehydrogenase: mdh (RHODOSMS8_02841).

## Pyruvate oxidation, pyruvate => acetyl-CoA (module M00307, complete in this genome)
1. Pyruvate + Thiamin diphosphate => 2-(alpha-Hydroxyethyl)thiamine diphosphate. Pyruvate + Thiamin diphosphate <=> 2-(alpha-Hydroxyethyl)thiamine diphosphate + CO2 (R00014, EC 1.2.4.1). Catalysed by pyruvate dehydrogenase E1 component subunit alpha: acoA (RHODOSMS8_00928); pyruvate dehydrogenase E1 component subunit beta: bfmBAB (RHODOSMS8_00929).
2. 2-(alpha-Hydroxyethyl)thiamine diphosphate + Enzyme N6-(lipoyl)lysine <=> [Dihydrolipoyllysine-residue acetyltransferase] S-acetyldihydrolipoyllysine + Thiamin diphosphate (R03270, EC 1.2.4.1). Catalysed by pyruvate dehydrogenase E1 component subunit alpha: acoA; pyruvate dehydrogenase E1 component subunit beta: bfmBAB.
3. [Dihydrolipoyllysine-residue acetyltransferase] S-acetyldihydrolipoyllysine <=> Acetyl-CoA + Enzyme N6-(dihydrolipoyl)lysine. Acetyl-CoA + Enzyme N6-(dihydrolipoyl)lysine <=> CoA + [Dihydrolipoyllysine-residue acetyltransferase] S-acetyldihydrolipoyllysine (R02569, EC 2.3.1.12). Catalysed by pyruvate dehydrogenase E2 component (dihydrolipoyllysine-residue acetyltransferase): pdhC (RHODOSMS8_00930).
* Alternative to steps 1-3: Pyruvate => Acetyl-CoA. Pyruvate + CoA + NAD+ <=> Acetyl-CoA + CO2 + NADH + H+ (R00209, EC 1.2.1.104). Catalysed by pyruvate dehydrogenase E1 component subunit alpha: acoA; pyruvate dehydrogenase E1 component subunit beta: bfmBAB; dihydrolipoyl dehydrogenase: lpdC, lpd3; pyruvate dehydrogenase E2 component (dihydrolipoyllysine-residue acetyltransferase): pdhC.
4. Enzyme N6-(dihydrolipoyl)lysine <=> Enzyme N6-(lipoyl)lysine. Reaction R07618 (lpdC, lpd3), as in step 6 of module M00009.

## Further reactions
* Oxaloacetate => Phosphoenolpyruvate. ATP + Oxaloacetate <=> ADP + Phosphoenolpyruvate + CO2 (R00341, EC 4.1.1.49). Catalysed by phosphoenolpyruvate carboxykinase (ATP): pckA (RHODOSMS8_03313).

## Modules complete in this genome
* Citrate cycle, first carbon oxidation, oxaloacetate => 2-oxoglutarate (M00010)
* Citrate cycle, second carbon oxidation, 2-oxoglutarate => oxaloacetate (M00011)
* Gluconeogenesis, oxaloacetate => fructose-6P (M00003)
* Citrate cycle (TCA cycle, Krebs cycle) (M00009)
* Pyruvate oxidation, pyruvate => acetyl-CoA (M00307)
